EMBL GEMs Bacillus enclensis SGD 1123: Galactose metabolism
Organism: Bacillus enclensis SGD 1123
3 reactions.
The model file names no subsystems; reactions are grouped by the subsystem or pathway that their identifiers have in BiGG, VMH, KEGG or MetaCyc, so a group may be only a fragment of its pathway.

1. Galactose 1 phosphate uridylyltransferase (GALT), EC 2.7.7.64
   Alpha-D-Galactose 1-phosphate + H+ + UTP <-> Diphosphate + UDPgalactose  (cytosol)

2. Beta-glucuronidase (tryptophanyl) (GLCAASE3)
   H2O + Tryptophanyl-beta-D-glucuronide -> D-Glucuronate + H+ + L-Tryptophan  (cytosol)

3. Glucuronosyltransferase (tryptophanyl) (GLCURT)
   L-Tryptophan + UDP-D-glucuronate <-> UDP + Tryptophanyl-beta-D-glucuronide  (cytosol)